D-erythroascorbate biosynthesis in Penicilliopsis zonata CBS 506.65

Class: Cofactor biosynthesis. Proteins placed by automatic annotation (unreviewed entries).

Sub-pathway: dehydro-D-arabinono-1,4-lactone from D-arabinose
Step 2 of 2: D-arabinono-1,4-lactone oxidase (EC 1.1.3.37). Genes: ASPZODRAFT_152638 (A0A1L9SEH5)
  D-arabinono-1,4-lactone + O2 = dehydro-D-arabinono-1,4-lactone + H2O2 + H(+) [RHEA:23756]
